# Thecc1EG035212 targets (part 1 of 2)

Organism: Theobroma cacao
Source: PlantRegMap
Method: promoter scan with the factor's binding motif, no further support

Genes with the motif in their promoter (2355):
Thecc1EG000007, Thecc1EG000008, Thecc1EG000029, Thecc1EG000055, Thecc1EG000103, Thecc1EG000106, Thecc1EG000122, Thecc1EG000124, Thecc1EG000140, Thecc1EG000166, Thecc1EG000189, Thecc1EG000200, Thecc1EG000205, Thecc1EG000219, Thecc1EG000239, Thecc1EG000262, Thecc1EG000270, Thecc1EG000307, Thecc1EG000308, Thecc1EG000313, Thecc1EG000330, Thecc1EG000342, Thecc1EG000343, Thecc1EG000357, Thecc1EG000403,
Thecc1EG000409, Thecc1EG000419, Thecc1EG000421, Thecc1EG000455, Thecc1EG000456, Thecc1EG000491, Thecc1EG000514, Thecc1EG000551, Thecc1EG000571, Thecc1EG000602, Thecc1EG000611, Thecc1EG000616, Thecc1EG000635, Thecc1EG000638, Thecc1EG000655, Thecc1EG000662, Thecc1EG000697, Thecc1EG000724, Thecc1EG000731, Thecc1EG000735, Thecc1EG000749, Thecc1EG000773, Thecc1EG000813, Thecc1EG000823, Thecc1EG000860,
Thecc1EG000861, Thecc1EG000889, Thecc1EG000890, Thecc1EG000902, Thecc1EG000912, Thecc1EG000914, Thecc1EG000919, Thecc1EG000925, Thecc1EG000926, Thecc1EG000930, Thecc1EG000935, Thecc1EG000947, Thecc1EG000957, Thecc1EG000966, Thecc1EG000991, Thecc1EG000992, Thecc1EG001022, Thecc1EG001023, Thecc1EG001024, Thecc1EG001032, Thecc1EG001054, Thecc1EG001062, Thecc1EG001071, Thecc1EG001085, Thecc1EG001086,
Thecc1EG001099, Thecc1EG001102, Thecc1EG001103, Thecc1EG001112, Thecc1EG001113, Thecc1EG001118, Thecc1EG001123, Thecc1EG001130, Thecc1EG001133, Thecc1EG001134, Thecc1EG001140, Thecc1EG001160, Thecc1EG001169, Thecc1EG001196, Thecc1EG001207, Thecc1EG001209, Thecc1EG001216, Thecc1EG001252, Thecc1EG001266, Thecc1EG001273, Thecc1EG001277, Thecc1EG001285, Thecc1EG001312, Thecc1EG001349, Thecc1EG001350,
Thecc1EG001352, Thecc1EG001356, Thecc1EG001375, Thecc1EG001409, Thecc1EG001411, Thecc1EG001425, Thecc1EG001473, Thecc1EG001508, Thecc1EG001524, Thecc1EG001577, Thecc1EG001585, Thecc1EG001590, Thecc1EG001600, Thecc1EG001644, Thecc1EG001649, Thecc1EG001708, Thecc1EG001741, Thecc1EG001751, Thecc1EG001789, Thecc1EG001790, Thecc1EG001799, Thecc1EG001815, Thecc1EG001835, Thecc1EG001841, Thecc1EG001848,
Thecc1EG001857, Thecc1EG001906, Thecc1EG001933, Thecc1EG001934, Thecc1EG001936, Thecc1EG001993, Thecc1EG001994, Thecc1EG001995, Thecc1EG002032, Thecc1EG002049, Thecc1EG002060, Thecc1EG002127, Thecc1EG002140, Thecc1EG002147, Thecc1EG002161, Thecc1EG002167, Thecc1EG002173, Thecc1EG002179, Thecc1EG002197, Thecc1EG002214, Thecc1EG002215, Thecc1EG002245, Thecc1EG002266, Thecc1EG002303, Thecc1EG002307,
Thecc1EG002323, Thecc1EG002351, Thecc1EG002357, Thecc1EG002409, Thecc1EG002432, Thecc1EG002456, Thecc1EG002491, Thecc1EG002500, Thecc1EG002534, Thecc1EG002578, Thecc1EG002597, Thecc1EG002642, Thecc1EG002682, Thecc1EG002699, Thecc1EG002700, Thecc1EG002748, Thecc1EG002775, Thecc1EG002781, Thecc1EG002835, Thecc1EG002874, Thecc1EG002875, Thecc1EG002879, Thecc1EG002900, Thecc1EG002905, Thecc1EG002922,
Thecc1EG002925, Thecc1EG002958, Thecc1EG003008, Thecc1EG003022, Thecc1EG003029, Thecc1EG003087, Thecc1EG003126, Thecc1EG003146, Thecc1EG003151, Thecc1EG003164, Thecc1EG003272, Thecc1EG003511, Thecc1EG003516, Thecc1EG003618, Thecc1EG003675, Thecc1EG003703, Thecc1EG003802, Thecc1EG003844, Thecc1EG003898, Thecc1EG003920, Thecc1EG003939, Thecc1EG003940, Thecc1EG003960, Thecc1EG003980, Thecc1EG003991,
Thecc1EG004025, Thecc1EG004029, Thecc1EG004034, Thecc1EG004064, Thecc1EG004066, Thecc1EG004101, Thecc1EG004126, Thecc1EG004155, Thecc1EG004165, Thecc1EG004222, Thecc1EG004244, Thecc1EG004275, Thecc1EG004280, Thecc1EG004291, Thecc1EG004299, Thecc1EG004306, Thecc1EG004316, Thecc1EG004326, Thecc1EG004332, Thecc1EG004360, Thecc1EG004380, Thecc1EG004415, Thecc1EG004417, Thecc1EG004454, Thecc1EG004470,
Thecc1EG004475, Thecc1EG004477, Thecc1EG004478, Thecc1EG004490, Thecc1EG004551, Thecc1EG004558, Thecc1EG004568, Thecc1EG004577, Thecc1EG004591, Thecc1EG004657, Thecc1EG004683, Thecc1EG004693, Thecc1EG004694, Thecc1EG004715, Thecc1EG004735, Thecc1EG004737, Thecc1EG004743, Thecc1EG004749, Thecc1EG004754, Thecc1EG004757, Thecc1EG004766, Thecc1EG004796, Thecc1EG004850, Thecc1EG004856, Thecc1EG004872,
Thecc1EG004880, Thecc1EG004891, Thecc1EG004911, Thecc1EG004925, Thecc1EG004959, Thecc1EG004961, Thecc1EG004983, Thecc1EG004989, Thecc1EG004990, Thecc1EG004999, Thecc1EG005008, Thecc1EG005009, Thecc1EG005024, Thecc1EG005040, Thecc1EG005041, Thecc1EG005043, Thecc1EG005048, Thecc1EG005065, Thecc1EG005072, Thecc1EG005074, Thecc1EG005108, Thecc1EG005110, Thecc1EG005111, Thecc1EG005125, Thecc1EG005151,
Thecc1EG005163, Thecc1EG005174, Thecc1EG005176, Thecc1EG005180, Thecc1EG005194, Thecc1EG005198, Thecc1EG005205, Thecc1EG005206, Thecc1EG005214, Thecc1EG005217, Thecc1EG005226, Thecc1EG005262, Thecc1EG005266, Thecc1EG005269, Thecc1EG005282, Thecc1EG005306, Thecc1EG005334, Thecc1EG005342, Thecc1EG005344, Thecc1EG005356, Thecc1EG005358, Thecc1EG005373, Thecc1EG005383, Thecc1EG005401, Thecc1EG005411,
Thecc1EG005420, Thecc1EG005424, Thecc1EG005426, Thecc1EG005429, Thecc1EG005456, Thecc1EG005476, Thecc1EG005483, Thecc1EG005524, Thecc1EG005540, Thecc1EG005557, Thecc1EG005577, Thecc1EG005598, Thecc1EG005602, Thecc1EG005607, Thecc1EG005610, Thecc1EG005618, Thecc1EG005620, Thecc1EG005650, Thecc1EG005661, Thecc1EG005684, Thecc1EG005689, Thecc1EG005692, Thecc1EG005699, Thecc1EG005704, Thecc1EG005705,
Thecc1EG005711, Thecc1EG005715, Thecc1EG005721, Thecc1EG005723, Thecc1EG005733, Thecc1EG005734, Thecc1EG005736, Thecc1EG005740, Thecc1EG005741, Thecc1EG005755, Thecc1EG005766, Thecc1EG005772, Thecc1EG005773, Thecc1EG005782, Thecc1EG005791, Thecc1EG005793, Thecc1EG005817, Thecc1EG005818, Thecc1EG005845, Thecc1EG005872, Thecc1EG005884, Thecc1EG005889, Thecc1EG005899, Thecc1EG005907, Thecc1EG005947,
Thecc1EG005950, Thecc1EG005952, Thecc1EG005960, Thecc1EG005981, Thecc1EG006004, Thecc1EG006006, Thecc1EG006012, Thecc1EG006014, Thecc1EG006040, Thecc1EG006051, Thecc1EG006070, Thecc1EG006077, Thecc1EG006080, Thecc1EG006083, Thecc1EG006085, Thecc1EG006087, Thecc1EG006096, Thecc1EG006100, Thecc1EG006114, Thecc1EG006128, Thecc1EG006157, Thecc1EG006169, Thecc1EG006244, Thecc1EG006248, Thecc1EG006285,
Thecc1EG006292, Thecc1EG006295, Thecc1EG006303, Thecc1EG006309, Thecc1EG006335, Thecc1EG006340, Thecc1EG006343, Thecc1EG006353, Thecc1EG006355, Thecc1EG006358, Thecc1EG006359, Thecc1EG006369, Thecc1EG006394, Thecc1EG006425, Thecc1EG006436, Thecc1EG006451, Thecc1EG006467, Thecc1EG006480, Thecc1EG006481, Thecc1EG006483, Thecc1EG006484, Thecc1EG006489, Thecc1EG006505, Thecc1EG006514, Thecc1EG006536,
Thecc1EG006537, Thecc1EG006574, Thecc1EG006575, Thecc1EG006576, Thecc1EG006577, Thecc1EG006604, Thecc1EG006605, Thecc1EG006645, Thecc1EG006650, Thecc1EG006652, Thecc1EG006706, Thecc1EG006747, Thecc1EG006752, Thecc1EG006753, Thecc1EG006759, Thecc1EG006763, Thecc1EG006814, Thecc1EG006817, Thecc1EG006841, Thecc1EG006851, Thecc1EG006854, Thecc1EG006876, Thecc1EG006887, Thecc1EG006892, Thecc1EG006894,
Thecc1EG006925, Thecc1EG006950, Thecc1EG006953, Thecc1EG006968, Thecc1EG006969, Thecc1EG006971, Thecc1EG006981, Thecc1EG006982, Thecc1EG007006, Thecc1EG007034, Thecc1EG007051, Thecc1EG007075, Thecc1EG007081, Thecc1EG007118, Thecc1EG007145, Thecc1EG007159, Thecc1EG007173, Thecc1EG007176, Thecc1EG007179, Thecc1EG007182, Thecc1EG007183, Thecc1EG007210, Thecc1EG007217, Thecc1EG007219, Thecc1EG007221,
Thecc1EG007236, Thecc1EG007254, Thecc1EG007278, Thecc1EG007289, Thecc1EG007292, Thecc1EG007357, Thecc1EG007381, Thecc1EG007383, Thecc1EG007394, Thecc1EG007404, Thecc1EG007423, Thecc1EG007424, Thecc1EG007428, Thecc1EG007430, Thecc1EG007453, Thecc1EG007454, Thecc1EG007464, Thecc1EG007465, Thecc1EG007505, Thecc1EG007542, Thecc1EG007544, Thecc1EG007553, Thecc1EG007579, Thecc1EG007586, Thecc1EG007593,
Thecc1EG007610, Thecc1EG007626, Thecc1EG007635, Thecc1EG007642, Thecc1EG007644, Thecc1EG007650, Thecc1EG007651, Thecc1EG007658, Thecc1EG007660, Thecc1EG007674, Thecc1EG007683, Thecc1EG007700, Thecc1EG007719, Thecc1EG007720, Thecc1EG007728, Thecc1EG007749, Thecc1EG007777, Thecc1EG007792, Thecc1EG007842, Thecc1EG007844, Thecc1EG007960, Thecc1EG007981, Thecc1EG007983, Thecc1EG008018, Thecc1EG008030,
Thecc1EG008085, Thecc1EG008093, Thecc1EG008101, Thecc1EG008118, Thecc1EG008173, Thecc1EG008318, Thecc1EG008319, Thecc1EG008350, Thecc1EG008390, Thecc1EG008431, Thecc1EG008432, Thecc1EG008435, Thecc1EG008492, Thecc1EG008493, Thecc1EG008528, Thecc1EG008671, Thecc1EG008720, Thecc1EG008721, Thecc1EG008732, Thecc1EG008734, Thecc1EG008767, Thecc1EG008816, Thecc1EG008817, Thecc1EG008825, Thecc1EG008882,
Thecc1EG008900, Thecc1EG008910, Thecc1EG008956, Thecc1EG008997, Thecc1EG009524, Thecc1EG009622, Thecc1EG009638, Thecc1EG009669, Thecc1EG009681, Thecc1EG009682, Thecc1EG009683, Thecc1EG009743, Thecc1EG009772, Thecc1EG009841, Thecc1EG009888, Thecc1EG010106, Thecc1EG010122, Thecc1EG010125, Thecc1EG010159, Thecc1EG010187, Thecc1EG010207, Thecc1EG010223, Thecc1EG010274, Thecc1EG010298, Thecc1EG010303,
Thecc1EG010316, Thecc1EG010342, Thecc1EG010369, Thecc1EG010411, Thecc1EG010433, Thecc1EG010448, Thecc1EG010500, Thecc1EG010519, Thecc1EG010582, Thecc1EG010585, Thecc1EG010603, Thecc1EG010675, Thecc1EG010758, Thecc1EG010763, Thecc1EG010770, Thecc1EG010771, Thecc1EG010814, Thecc1EG010816, Thecc1EG010831, Thecc1EG010873, Thecc1EG010885, Thecc1EG010886, Thecc1EG011021, Thecc1EG011044, Thecc1EG011045,
Thecc1EG011054, Thecc1EG011058, Thecc1EG011060, Thecc1EG011079, Thecc1EG011122, Thecc1EG011138, Thecc1EG011172, Thecc1EG011176, Thecc1EG011193, Thecc1EG011222, Thecc1EG011223, Thecc1EG011233, Thecc1EG011235, Thecc1EG011240, Thecc1EG011264, Thecc1EG011267, Thecc1EG011281, Thecc1EG011284, Thecc1EG011295, Thecc1EG011301, Thecc1EG011335, Thecc1EG011345, Thecc1EG011354, Thecc1EG011356, Thecc1EG011362,
Thecc1EG011374, Thecc1EG011422, Thecc1EG011431, Thecc1EG011444, Thecc1EG011454, Thecc1EG011455, Thecc1EG011459, Thecc1EG011469, Thecc1EG011472, Thecc1EG011484, Thecc1EG011516, Thecc1EG011520, Thecc1EG011521, Thecc1EG011535, Thecc1EG011558, Thecc1EG011571, Thecc1EG011581, Thecc1EG011602, Thecc1EG011604, Thecc1EG011616, Thecc1EG011617, Thecc1EG011670, Thecc1EG011699, Thecc1EG011700, Thecc1EG011713,
Thecc1EG011727, Thecc1EG011729, Thecc1EG011752, Thecc1EG011795, Thecc1EG011799, Thecc1EG011802, Thecc1EG011817, Thecc1EG011820, Thecc1EG011825, Thecc1EG011834, Thecc1EG011849, Thecc1EG011851, Thecc1EG011857, Thecc1EG011876, Thecc1EG011880, Thecc1EG011881, Thecc1EG011886, Thecc1EG011909, Thecc1EG011962, Thecc1EG011991, Thecc1EG012012, Thecc1EG012047, Thecc1EG012111, Thecc1EG012145, Thecc1EG012150,
Thecc1EG012152, Thecc1EG012184, Thecc1EG012223, Thecc1EG012230, Thecc1EG012231, Thecc1EG012243, Thecc1EG012244, Thecc1EG012247, Thecc1EG012272, Thecc1EG012339, Thecc1EG012351, Thecc1EG012409, Thecc1EG012435, Thecc1EG012487, Thecc1EG012489, Thecc1EG012580, Thecc1EG012596, Thecc1EG012747, Thecc1EG012797, Thecc1EG012799, Thecc1EG012800, Thecc1EG012890, Thecc1EG012894, Thecc1EG012913, Thecc1EG012963,
Thecc1EG012994, Thecc1EG012996, Thecc1EG013015, Thecc1EG013175, Thecc1EG013205, Thecc1EG013235, Thecc1EG013274, Thecc1EG013300, Thecc1EG013315, Thecc1EG013597, Thecc1EG013607, Thecc1EG013608, Thecc1EG013681, Thecc1EG013705, Thecc1EG013719, Thecc1EG013791, Thecc1EG013826, Thecc1EG013841, Thecc1EG013881, Thecc1EG013921, Thecc1EG013957, Thecc1EG013968, Thecc1EG014005, Thecc1EG014016, Thecc1EG014026,
Thecc1EG014060, Thecc1EG014092, Thecc1EG014102, Thecc1EG014123, Thecc1EG014128, Thecc1EG014163, Thecc1EG014170, Thecc1EG014280, Thecc1EG014299, Thecc1EG014303, Thecc1EG014329, Thecc1EG014362, Thecc1EG014426, Thecc1EG014447, Thecc1EG014487, Thecc1EG014518, Thecc1EG014532, Thecc1EG014550, Thecc1EG014562, Thecc1EG014583, Thecc1EG014589, Thecc1EG014591, Thecc1EG014639, Thecc1EG014645, Thecc1EG014651,
Thecc1EG014652, Thecc1EG014653, Thecc1EG014657, Thecc1EG014697, Thecc1EG014700, Thecc1EG014713, Thecc1EG014721, Thecc1EG014729, Thecc1EG014737, Thecc1EG014757, Thecc1EG014768, Thecc1EG014801, Thecc1EG014820, Thecc1EG014852, Thecc1EG014866, Thecc1EG014887, Thecc1EG014941, Thecc1EG015004, Thecc1EG015006, Thecc1EG015018, Thecc1EG015021, Thecc1EG015037, Thecc1EG015041, Thecc1EG015049, Thecc1EG015066,
Thecc1EG015074, Thecc1EG015075, Thecc1EG015079, Thecc1EG015082, Thecc1EG015085, Thecc1EG015106, Thecc1EG015154, Thecc1EG015157, Thecc1EG015163, Thecc1EG015185, Thecc1EG015188, Thecc1EG015192, Thecc1EG015217, Thecc1EG015219, Thecc1EG015231, Thecc1EG015245, Thecc1EG015246, Thecc1EG015251, Thecc1EG015298, Thecc1EG015318, Thecc1EG015323, Thecc1EG015329, Thecc1EG015335, Thecc1EG015336, Thecc1EG015358,
Thecc1EG015395, Thecc1EG015397, Thecc1EG015405, Thecc1EG015411, Thecc1EG015412, Thecc1EG015424, Thecc1EG015425, Thecc1EG015432, Thecc1EG015435, Thecc1EG015442, Thecc1EG015444, Thecc1EG015445, Thecc1EG015446, Thecc1EG015457, Thecc1EG015462, Thecc1EG015463, Thecc1EG015473, Thecc1EG015477, Thecc1EG015486, Thecc1EG015491, Thecc1EG015501, Thecc1EG015507, Thecc1EG015521, Thecc1EG015528, Thecc1EG015538,
Thecc1EG015539, Thecc1EG015548, Thecc1EG015553, Thecc1EG015564, Thecc1EG015581, Thecc1EG015616, Thecc1EG015621, Thecc1EG015640, Thecc1EG015664, Thecc1EG015665, Thecc1EG015678, Thecc1EG015686, Thecc1EG015720, Thecc1EG015743, Thecc1EG015775, Thecc1EG015807, Thecc1EG015812, Thecc1EG015852, Thecc1EG015883, Thecc1EG015893, Thecc1EG015928, Thecc1EG015929, Thecc1EG015937, Thecc1EG015938, Thecc1EG015953,
Thecc1EG015978, Thecc1EG015979, Thecc1EG015982, Thecc1EG015984, Thecc1EG016011, Thecc1EG016013, Thecc1EG016018, Thecc1EG016046, Thecc1EG016048, Thecc1EG016103, Thecc1EG016112, Thecc1EG016115, Thecc1EG016117, Thecc1EG016124, Thecc1EG016128, Thecc1EG016131, Thecc1EG016133, Thecc1EG016140, Thecc1EG016141, Thecc1EG016147, Thecc1EG016156, Thecc1EG016165, Thecc1EG016198, Thecc1EG016208, Thecc1EG016210,
Thecc1EG016216, Thecc1EG016232, Thecc1EG016238, Thecc1EG016241, Thecc1EG016243, Thecc1EG016251, Thecc1EG016274, Thecc1EG016289, Thecc1EG016317, Thecc1EG016318, Thecc1EG016333, Thecc1EG016344, Thecc1EG016351, Thecc1EG016366, Thecc1EG016368, Thecc1EG016383, Thecc1EG016387, Thecc1EG016388, Thecc1EG016399, Thecc1EG016404, Thecc1EG016406, Thecc1EG016412, Thecc1EG016421, Thecc1EG016425, Thecc1EG016453,
Thecc1EG016469, Thecc1EG016474, Thecc1EG016483, Thecc1EG016487, Thecc1EG016495, Thecc1EG016547, Thecc1EG016575, Thecc1EG016584, Thecc1EG016650, Thecc1EG016651, Thecc1EG016655, Thecc1EG016661, Thecc1EG016667, Thecc1EG016669, Thecc1EG016670, Thecc1EG016671, Thecc1EG016672, Thecc1EG016703, Thecc1EG016708, Thecc1EG016709, Thecc1EG016715, Thecc1EG016725, Thecc1EG016729, Thecc1EG016770, Thecc1EG016798,
Thecc1EG016802, Thecc1EG016806, Thecc1EG016865, Thecc1EG016883, Thecc1EG016892, Thecc1EG016893, Thecc1EG016903, Thecc1EG016904, Thecc1EG016908, Thecc1EG016909, Thecc1EG016930, Thecc1EG016952, Thecc1EG016954, Thecc1EG016960, Thecc1EG016968, Thecc1EG016972, Thecc1EG016982, Thecc1EG016985, Thecc1EG016986, Thecc1EG016997, Thecc1EG016998, Thecc1EG017004, Thecc1EG017022, Thecc1EG017024, Thecc1EG017075,
Thecc1EG017085, Thecc1EG017106, Thecc1EG017109, Thecc1EG017113, Thecc1EG017166, Thecc1EG017188, Thecc1EG017191, Thecc1EG017204, Thecc1EG017233, Thecc1EG017237, Thecc1EG017264, Thecc1EG017270, Thecc1EG017277, Thecc1EG017278, Thecc1EG017288, Thecc1EG017294, Thecc1EG017303, Thecc1EG017306, Thecc1EG017307, Thecc1EG017321, Thecc1EG017335, Thecc1EG017340, Thecc1EG017344, Thecc1EG017368, Thecc1EG017371,
Thecc1EG017372, Thecc1EG017424, Thecc1EG017451, Thecc1EG017473, Thecc1EG017745, Thecc1EG017829, Thecc1EG017838, Thecc1EG017901, Thecc1EG017927, Thecc1EG018065, Thecc1EG018123, Thecc1EG018125, Thecc1EG018314, Thecc1EG018321, Thecc1EG018342, Thecc1EG018357, Thecc1EG018453, Thecc1EG018471, Thecc1EG018472, Thecc1EG018518, Thecc1EG018557, Thecc1EG018571, Thecc1EG018583, Thecc1EG018619, Thecc1EG018641,
Thecc1EG018647, Thecc1EG018659, Thecc1EG018704, Thecc1EG018717, Thecc1EG018744, Thecc1EG018756, Thecc1EG018798, Thecc1EG018842, Thecc1EG018907, Thecc1EG018939, Thecc1EG018963, Thecc1EG018974, Thecc1EG018978, Thecc1EG018981, Thecc1EG018984, Thecc1EG018986, Thecc1EG019018, Thecc1EG019028, Thecc1EG019033, Thecc1EG019058, Thecc1EG019067, Thecc1EG019104, Thecc1EG019120, Thecc1EG019150, Thecc1EG019180,
Thecc1EG019181, Thecc1EG019201, Thecc1EG019222, Thecc1EG019255, Thecc1EG019286, Thecc1EG019290, Thecc1EG019296, Thecc1EG019357, Thecc1EG019362, Thecc1EG019390, Thecc1EG019407, Thecc1EG019421, Thecc1EG019425, Thecc1EG019426, Thecc1EG019444, Thecc1EG019456, Thecc1EG019500, Thecc1EG019583, Thecc1EG019614, Thecc1EG019623, Thecc1EG019647, Thecc1EG019685, Thecc1EG019695, Thecc1EG019696, Thecc1EG019725,
Thecc1EG019732, Thecc1EG019740, Thecc1EG019747, Thecc1EG019749, Thecc1EG019799, Thecc1EG019817, Thecc1EG019835, Thecc1EG019863, Thecc1EG019870, Thecc1EG019876, Thecc1EG019898, Thecc1EG019902, Thecc1EG019905, Thecc1EG019944, Thecc1EG019985, Thecc1EG020015, Thecc1EG020016, Thecc1EG020048, Thecc1EG020052, Thecc1EG020096, Thecc1EG020129, Thecc1EG020131, Thecc1EG020166, Thecc1EG020168, Thecc1EG020200,
Thecc1EG020203, Thecc1EG020238, Thecc1EG020242, Thecc1EG020268, Thecc1EG020277, Thecc1EG020299, Thecc1EG020334, Thecc1EG020351, Thecc1EG020359, Thecc1EG020367, Thecc1EG020375, Thecc1EG020391, Thecc1EG020430, Thecc1EG020431, Thecc1EG020437, Thecc1EG020442, Thecc1EG020443, Thecc1EG020445, Thecc1EG020457, Thecc1EG020468, Thecc1EG020500, Thecc1EG020504, Thecc1EG020530, Thecc1EG020531, Thecc1EG020541,
Thecc1EG020586, Thecc1EG020593, Thecc1EG020609, Thecc1EG020613, Thecc1EG020625, Thecc1EG020643, Thecc1EG020644, Thecc1EG020683, Thecc1EG020687, Thecc1EG020688, Thecc1EG020692, Thecc1EG020693, Thecc1EG020697, Thecc1EG020702, Thecc1EG020710, Thecc1EG020738, Thecc1EG020739, Thecc1EG020740, Thecc1EG020768, Thecc1EG020794, Thecc1EG020804, Thecc1EG020808, Thecc1EG020823, Thecc1EG020838, Thecc1EG020868,
Thecc1EG020869, Thecc1EG020882, Thecc1EG020912, Thecc1EG020913, Thecc1EG020914, Thecc1EG020916, Thecc1EG020935, Thecc1EG020967, Thecc1EG020988, Thecc1EG021010, Thecc1EG021011, Thecc1EG021040, Thecc1EG021054, Thecc1EG021074, Thecc1EG021076, Thecc1EG021087, Thecc1EG021120, Thecc1EG021126, Thecc1EG021128, Thecc1EG021133, Thecc1EG021141, Thecc1EG021164, Thecc1EG021180, Thecc1EG021186, Thecc1EG021189,
Thecc1EG021191, Thecc1EG021202, Thecc1EG021203, Thecc1EG021206, Thecc1EG021212, Thecc1EG021213, Thecc1EG021215, Thecc1EG021221, Thecc1EG021241, Thecc1EG021244, Thecc1EG021260, Thecc1EG021275, Thecc1EG021297, Thecc1EG021298, Thecc1EG021313, Thecc1EG021321, Thecc1EG021322, Thecc1EG021323, Thecc1EG021340, Thecc1EG021363, Thecc1EG021413, Thecc1EG021419, Thecc1EG021429, Thecc1EG021437, Thecc1EG021445,
Thecc1EG021475, Thecc1EG021481, Thecc1EG021498, Thecc1EG021500, Thecc1EG021524, Thecc1EG021527, Thecc1EG021541, Thecc1EG021542, Thecc1EG021588, Thecc1EG021602, Thecc1EG021614, Thecc1EG021646, Thecc1EG021670, Thecc1EG021671, Thecc1EG021706, Thecc1EG021751, Thecc1EG021763, Thecc1EG021764, Thecc1EG021770, Thecc1EG021772, Thecc1EG021783, Thecc1EG021786, Thecc1EG021801, Thecc1EG021806, Thecc1EG021812,
Thecc1EG021827, Thecc1EG021834, Thecc1EG021838, Thecc1EG021841, Thecc1EG021844, Thecc1EG021855, Thecc1EG021861, Thecc1EG021885, Thecc1EG021892, Thecc1EG021920, Thecc1EG021928, Thecc1EG021946, Thecc1EG021951, Thecc1EG021967, Thecc1EG021969, Thecc1EG021984, Thecc1EG022010, Thecc1EG022037, Thecc1EG022038, Thecc1EG022051, Thecc1EG022100, Thecc1EG022139, Thecc1EG022163, Thecc1EG022182, Thecc1EG022183
